AGORA2 Erysipelothrix rhusiopathiae ATCC 19414: Ubiquinone and other terpenoid-quinone biosynthesis
Organism: Erysipelothrix rhusiopathiae ATCC 19414
12 reactions.

1. Hydroxybenzoate octaprenyltransferase, EC 2.5.1.39
   4-hydroxybenzoate + all-trans-Octaprenyl diphosphate → 3-Octaprenyl-4-hydroxybenzoate + Diphosphate  (cytosol)

2. Octaprenyl-hydroxybenzoate decarboxylase, EC 4.1.1.-
   3-Octaprenyl-4-hydroxybenzoate + H+ → 2-Octaprenylphenol + CO2  (cytosol)

3. 2-Octaprenylphenol hydroxylase (anaerobic)
   2-Octaprenylphenol + 2 ATP + 3 H2O + NAD+ → 2-Octaprenyl-6-hydroxyphenol + 2 ADP + 3 H+ + NADH + 2 phosphate  (cytosol)

4. 2-octaprenyl-6-hydroxyphenol methylase, EC 2.1.1.222, 2.1.1.64
   2-Octaprenyl-6-hydroxyphenol + S-Adenosyl-L-methionine → 2-Octaprenyl-6-methoxyphenol + S-Adenosyl-L-homocysteine + H+  (cytosol)

5. 2-octaprenyl-6-methoxyphenol hydroxylase (anaerobic), EC 1.14.13.-
   2-Octaprenyl-6-methoxyphenol + 2 ATP + 3 H2O + NAD+ → 2-Octaprenyl-6-methoxy-1,4-benzoquinol + 2 ADP + 3 H+ + NADH + 2 phosphate  (cytosol)

6. 2-Octaprenyl-6-methoxy-benzoquinol methylase, EC 2.1.1.201
   2-Octaprenyl-6-methoxy-1,4-benzoquinol + S-Adenosyl-L-methionine → 2-Octaprenyl-3-methyl-6-methoxy- 1,4-benzoquinol + S-Adenosyl-L-homocysteine + H+  (cytosol)

7. 2-Octaprenyl-3-methyl-6-methoxy-1,4-benzoquinol hydroxylase (anaerobic), EC 1.14.13.-
   2-Octaprenyl-3-methyl-6-methoxy- 1,4-benzoquinol + 2 ATP + 3 H2O + NAD+ → 2-Octaprenyl-3-methyl-5-hydroxy-6-methoxy-1,4-benzoquinol + 2 ADP + 3 H+ + NADH + 2 phosphate  (cytosol)

8. 3-Dimethylubiquinonol 3-methyltransferase, EC 2.1.1.64
   2-Octaprenyl-3-methyl-5-hydroxy-6-methoxy-1,4-benzoquinol + S-Adenosyl-L-methionine → S-Adenosyl-L-homocysteine + H+ + Ubiquinol-8  (cytosol)

9. S-adenosylmethione:2-demthylmenaquinone methyltransferase (menaquinone 7), reversed, EC 2.1.1.163
   S-Adenosyl-L-homocysteine + H+ + Menaquinone 7 → 2-Demethylmenaquinone 7 + S-Adenosyl-L-methionine  (cytosol)

10. 1,4-dihydroxy-2-naphthoate polyprenyltransferase, EC 2.5.1.74
   2-Demethylmenaquinone 7 + CO2 + NADH + Diphosphate → 1,4-Dihydroxy-2-naphthoate + all-trans-Heptaprenyl diphosphate + NAD+  (cytosol)

11. 1,4-dihydroxy-2-naphthoate octaprenyltransferase, EC 2.5.1.74
   1,4-Dihydroxy-2-naphthoate + H+ + all-trans-Octaprenyl diphosphate → 2-Demethylmenaquinol 8 + CO2 + Diphosphate  (cytosol)

12. S-adenosylmethione:2-demthylmenaquinone methyltransferase (menaquinone 8)
   2-Demethylmenaquinone 8 + S-Adenosyl-L-methionine → S-Adenosyl-L-homocysteine + H+ + Menaquinone 8  (cytosol)